A KEGG organism pathway
Organism: Pseudomonas corrugata (Prokaryotes > Bacteria > other Gammaproteobacteria > Pseudomonas)
The steps and any description are KEGG's general ones. This genome's genes are matched to them by orthology.
Only part of this genome's gene assignments is listed here.

Reactions:
Vanillate => 3,4-Dihydroxybenzoate. Vanillate + Oxygen + NADH + H+ <=> 3,4-Dihydroxybenzoate + NAD+ + H2O + Formaldehyde (R05274, EC 1.14.13.82). Catalysed by vanillate monooxygenase ferredoxin subunit: AXG94_01510.
Crotonoyl-CoA => (S)-3-Hydroxybutanoyl-CoA. (S)-3-Hydroxybutanoyl-CoA <=> Crotonoyl-CoA + H2O (R03026, EC 4.2.1.17). Catalysed by enoyl-CoA hydratase: AXG94_01765.
Benzamide => Benzoate. Benzamide + H2O <=> Benzoate + Ammonia (R05590, EC 3.5.1.4). Catalysed by amidase: AXG94_00335, AXG94_03250, AXG94_09090.
2-Pyrone-4,6-dicarboxylate => (1E)-4-Oxobut-1-ene-1,2,4-tricarboxylate. 2-Pyrone-4,6-dicarboxylate + H2O <=> (1E)-4-Oxobut-1-ene-1,2,4-tricarboxylate (R04277, EC 3.1.1.57). Catalysed by 2-pyrone-4,6-dicarboxylate lactonase: AXG94_02720.

Name of this pathway: Aminobenzoate degradation - Pseudomonas corrugata
KEGG pathway pcg00627
Class: Metabolism > Xenobiotics biodegradation and metabolism
